IMP biosynthesis via salvage pathway in Virgibacillus necropolis

Class: Purine metabolism. Proteins placed by automatic annotation (unreviewed entries).

Sub-pathway: IMP from hypoxanthine
Step 1 of 1: hypoxanthine phosphoribosyltransferase (EC 2.4.2.8). Genes: hpt (CFK40_01245, A0A221M7W6)
  GMP + diphosphate = guanine + 5-phospho-alpha-D-ribose 1-diphosphate [RHEA:25424]
  IMP + diphosphate = hypoxanthine + 5-phospho-alpha-D-ribose 1-diphosphate [RHEA:17973]
